Organism: Rattus norvegicus (translated from human by orthology)

Regulation collected from pathway and interaction resources:
1. Creb1 (Cyclic AMP-responsive element-binding protein 1) activates [this gene product] [SPIKE; PMID 20864035]
2. Gnai2 (Guanine nucleotide-binding protein G(i) subunit alpha-2) acts on [this gene product] [CellTalkDB, EMBRACE, Fantom5, STRING, Wang, iTALK; PMID 32196115]
3. Binding partners, no direction known: Gna12 [HPRD, SPIKE, Wang; PMID 12761884, 16189514]

Target: S1pr4
Identifier: D4AEH8